NAD Metabolism in Acinetobacter soli GFJ2
Subsystem of EMBL GEMs Acinetobacter soli GFJ2, a genome-scale metabolic model of Acinetobacter soli GFJ2. It holds 4 reactions and 2 genes.
The model file names no subsystems; reactions are grouped by the subsystem or pathway that their identifiers have in BiGG, VMH, KEGG or MetaCyc, so a group may be only a fragment of its pathway.

1. Nicotinate-mononucleotide adenylyltransferase (NADS2), EC 6.3.5.1
   ATP + Deamino-NAD+ + L-Glutamine + H2O -> AMP + L-Glutamate + H+ + NAD+ + Diphosphate  (cytosol)
   Genes: KCV09_RS08265 [WP_004943175_1]

2. Nicotinamide ribonucleotide phosphohydrolase (NMNHYD), EC 3.1.3.5
   H2O + NMN -> Phosphate + N Ribosylnicotinamide C11H15N2O5  (cytosol)
   Genes: sucC [WP_004940924_1]

3. Nicotinate D-ribonucleotide synthase (ATP) (NICRNS), EC 2.7.1.173
   ATP + Nicotinate D-ribonucleoside -> ADP + H+ + Nicotinate D-ribonucleotide  (cytosol)
   Genes: sucC [WP_004940924_1]

4. 5'-nucleotidase (NT5C), EC 3.1.3.5
   H2O + Nicotinate D-ribonucleotide -> Phosphate + Nicotinate D-ribonucleoside  (cytosol)